Taxol biosynthesis in Taxus chinensis

Class: Alkaloid biosynthesis. Proteins placed by automatic annotation (unreviewed entries).

Member: trans-cinnamate 4-monooxygenase (EC 1.14.14.91). Genes: A0A291FB06
  (E)-cinnamate + reduced [NADPH--hemoprotein reductase] + O2 = (E)-4-coumarate + oxidized [NADPH--hemoprotein reductase] + H2O + H(+) [RHEA:10608]
Other members. Genes: B5KRG3, Q5QJR3, Q6QEK1, ts4 (Q8W1C3), A0A0U1V7K7, A0A291FAT3, A0A291FAT5, A0A291FAT7, A0A291FAT8, A0A291FAT9, A0A291FAU0, A0A291FAU1, A0A291FAU2, A0A291FAU3, A0A291FAU5, A0A291FAU6, A0A291FAU7, A0A291FAU8, A0A291FAU9, A0A291FAV0, A0A291FAV1, A0A291FAV2, A0A291FAV3, A0A291FAV4, A0A291FAV5, A0A291FAV6, A0A291FAV7, A0A291FAV8, A0A291FAV9, A0A291FAW0, A0A291FAW2, A0A291FAW3, A0A291FAW4, A0A291FAW5, A0A291FAW6, A0A291FAW8, A0A291FAW9, A0A291FAX1, A0A291FAX2, A0A291FAX3, A0A291FAX4, A0A291FAX5, A0A291FAX6, A0A291FAX7, A0A291FAX8, A0A291FAX9, A0A291FAY0, A0A291FAY1, A0A291FAY2, A0A291FAY3, A0A291FAY4, A0A291FAY6, A0A291FAY7, A0A291FAY8, A0A291FAY9, A0A291FAZ1, A0A291FAZ2, A0A291FAZ3, A0A291FAZ4, A0A291FAZ5, A0A291FAZ7, A0A291FAZ8, A0A291FAZ9, A0A291FB01, A0A291FB02, A0A291FB03, A0A291FB04, A0A291FB05, A0A291FB07, A0A291FB08, A0A291FB10, A0A291FB11, A0A291FB12, A0A291FB15, A0A291FB16, A0A291FB17, A0A291FB19, A0A291FB20, A0A291FB21, A0A291FB22, A0A291FB23, A0A291FB24, A0A291FB25, A0A291FB26, A0A291FB27, A0A291FB28, A0A291FB29, A0A291FB30, A0A291FB31, A0A291FB32, A0A291FB33, A0A291FB34, A0A291FB35, A0A291FB36, A0A291FB37, A0A291FB38, A0A291FB39, A0A291FB40, A0A291FB41, A0A291FB43, A0A291FB44, A0A291FB45, A0A291FB46, A0A291FB52
